KBase model GCF_000340905.1, a genome-scale metabolic model of Candidatus Kinetoplastidibacterium galati TCC219: subsystems with one or two reactions
The model file names no subsystems; reactions are grouped by the subsystem or pathway that their identifiers have in BiGG, VMH, KEGG or MetaCyc, so a group may be only a fragment of its pathway.

1. L-lysine carboxy-lyase (cadaverine-forming), EC 4.1.1.18
   L-Lysine + H+ => CO2 + Cadaverine  (cytosol)
   Genes: ST1E_RS00460
2. 6-Amino-2-oxohexanoate cyclation
   2-Oxo-6-aminocaproate => H2O + H+ + delta1-Piperideine-2-carboxylate  (cytosol)
Subsystem: Lysine degradation

1. hydrogenase (ubiquinone-8: 2 protons), EC 1.18.99.1
   2 H+ [cytosol] + H2 [cytosol] + Ubiquinone-8 [cytosol] <=> 2 H+ [extracellular space] + Ubiquinol-8 [cytosol]
   Genes: ST1E_RS03340
2. cytochrome oxidase bd (menaquinol-8: 2 protons)
   0.5 O2 [cytosol] + 2 H+ [cytosol] + Menaquinol 8 [cytosol] => H2O [cytosol] + 2 H+ [extracellular space] + Menaquinone 8 [cytosol]
   Genes: ST1E_RS03340 or ST1E_RS03335
Subsystem: Oxidative Phosphorylation

1. D-arabinose-5-phosphate aldose-ketose-isomerase, EC 5.3.1.13
   D-Arabinose5-phosphate <=> D-Ribulose5-phosphate  (cytosol)
   Genes: ST1E_RS03345
Subsystem: superpathway of (Kdo)2-lipid A biosynthesis

1. diphosphate phosphohydrolase, EC 3.6.1.1
   H2O + PPi => 2 Phosphate + H+  (cytosol)
   Genes: ST1E_RS01135
Subsystem: (aminomethyl)phosphonate degradation

1. H2Ot5
   H2O [cytosol] => H2O [extracellular space]
2. L-lysine transport out via proton antiport reversible
   L-Lysine [cytosol] + H+ [extracellular space] <=> L-Lysine [extracellular space] + H+ [cytosol]
   Genes: ST1E_RS03460
Subsystem: Transport, Vacuolar

1. 1D-myo-Inositol 1-phosphate phosphohydrolase, EC 3.1.3.25
   H2O + Inositol 1-phosphate => Phosphate + L-Inositol  (cytosol)
   Genes: ST1E_RS00575 and ST1E_RS00820
2. 1D-myo-Inositol 4-phosphate phosphohydrolase, EC 3.1.3.25
   H2O + Inositol 4-phosphate => Phosphate + L-Inositol  (cytosol)
   Genes: ST1E_RS00575 and ST1E_RS00820
Subsystem: Inositol phosphate metabolism

1. dihydroorotic acid (menaquinone-8), EC 1.3.3.1
   S-Dihydroorotate + Menaquinone 8 => Orotate + Menaquinol 8  (cytosol)
   Genes: ST1E_RS02760
Subsystem: Purine and Pyrimidine Biosynthesis

1. D-Fructose-1,6-bisphosphate 1-phosphohydrolase, EC 3.1.3.11
   H2O + D-fructose-1,6-bisphosphate <=> Phosphate + D-fructose-6-phosphate  (cytosol)
   Genes: ST1E_RS01885
2. D-fructose-1,6-bisphosphate D-glyceraldehyde-3-phosphate-lyase (glycerone-phosphate-forming), EC 4.1.2.13
   D-fructose-1,6-bisphosphate <=> Glycerone-phosphate + Glyceraldehyde3-phosphate  (cytosol)
   Genes: ST1E_RS00680
Subsystem: Methane metabolism

1. trans-hexaprenyltranstransferase, EC 2.5.1.-, 2.5.1.30
   Isopentenyldiphosphate + all-trans-Hexaprenyl diphosphate => PPi + H+ + all-trans-Heptaprenyl diphosphate  (cytosol)
   Genes: ST1E_RS03240
Subsystem: Teichoic acid biosynthesis

1. acyl-CoA:sn-glycerol-3-phosphate 1-O-acyltransferase, EC 2.3.1.15
   Glycerol-3-phosphate + strcoa => CoA + 1-octadecanoyl-sn-glycerol 3-phosphate  (cytosol)
   Genes: ST1E_RS02385 and ST1E_RS01380
Subsystem: superpathway of phospholipid biosynthesis I (bacteria)

1. Sedoheptulose 1,7-bisphosphate D-glyceraldehyde-3-phosphate-lyase, EC 4.1.2.-, 4.1.2.13
   Sedoheptulose 1,7-bisphosphate <=> Glycerone-phosphate + D-Erythrose4-phosphate  (cytosol)
   Genes: ST1E_RS00680
2. D-Fructose 6-phosphate:D-glyceraldehyde-3-phosphate glycolaldehyde transferase, EC 2.2.1.1
   D-fructose-6-phosphate + Glyceraldehyde3-phosphate <=> D-Xylulose5-phosphate + D-Erythrose4-phosphate  (cytosol)
   Genes: ST1E_RS00660
Subsystem: Carbon fixation in photosynthetic organisms

1. ATP:lipoate adenylyltransferase, EC 2.7.7.63
   ATP + Lipoate <=> PPi + Lipoyl-AMP  (cytosol)
   Genes: ST1E_RS01770
Subsystem: Lipoic acid metabolism

1. Superoxide:superoxide oxidoreductase, EC 1.15.1.1
   2 H+ + 2 O2- => O2 + H2O2  (cytosol)
   Genes: ST1E_RS01505
Subsystem: superoxide radicals degradation

1. NADH dehydrogenase (ubiquinone-8 & 3.5 protons), EC 1.6.5.3
   NADH [cytosol] + 4.5 H+ [cytosol] + Ubiquinone-8 [cytosol] <=> NAD [cytosol] + 3.5 H+ [extracellular space] + Ubiquinol-8 [cytosol]
   Genes: ST1E_RS02535 and ST1E_RS02520 and ST1E_RS02525 and ST1E_RS02550 and ST1E_RS02560 and ST1E_RS02570 and ST1E_RS02540 and ST1E_RS02555 and ST1E_RS02530 and ST1E_RS02565 and ST1E_RS02545 and ST1E_RS02580 and ST1E_RS02575
Subsystem: Oxidoreduction of electron transfer metabolites

1. Farnesyl diphosphate:Isopentenyl diphosphate farnesyl cistransferase, EC 2.5.1.-
   Isopentenyldiphosphate + Farnesyldiphosphate => PPi + H+ + trans,trans,cis-Geranylgeranyl diphosphate  (cytosol)
   Genes: ST1E_RS01670
Subsystem: rubber biosynthesis

1. D-Fructose 1-phosphate D-glyceraldehyde-3-phosphate-lyase, EC 4.1.2.13
   D-fructose-1-phosphate <=> Glycerone-phosphate + D-Glyceraldehyde  (cytosol)
   Genes: ST1E_RS00680
Subsystem: Fructose and mannose metabolism

1. UDP-N-acetylmuramate:L-alanine ligase (ADP-forming), EC 6.3.2.8
   ATP + L-Alanine + UDP-MurNAc => ADP + Phosphate + H+ + UDP-N-acetylmuramoyl-L-alanine  (cytosol)
   Genes: ST1E_RS02940
2. UDP-N-acetylmuramoyl-L-alanine:D-glutamate ligase(ADP-forming), EC 6.3.2.9
   ATP + D-Glutamate + UDP-N-acetylmuramoyl-L-alanine => ADP + Phosphate + H+ + UDP-N-acetylmuramoyl-L-alanyl-D-glutamate  (cytosol)
   Genes: ST1E_RS02950
Subsystem: D-Glutamine and D-glutamate metabolism

1. F(1)-ATPase, EC 3.6.3.14, 7.1.2.2
   ADP [cytosol] + Phosphate [cytosol] + 4 H+ [extracellular space] <=> H2O [cytosol] + ATP [cytosol] + 3 H+ [cytosol]
   Genes: ST1E_RS00270 and ST1E_RS00285 and ST1E_RS00290 and ST1E_RS00275 and ST1E_RS00280
Subsystem: ATP biosynthesis

1. geranylgeranyl-diphosphate:isopentenyl-diphosphate transtransferase, EC 2.5.1.81
   Isopentenyldiphosphate + Geranylgeranyl diphosphate => PPi + H+ + pendp  (cytosol)
   Genes: ST1E_RS03240
Subsystem: ophiobolin F biosynthesis

1. 2-Phosphoglycolate phosphohydrolase, EC 3.1.3.18
   H2O + 2-Phosphoglycolate => Phosphate + Glycolate  (cytosol)
   Genes: ST1E_RS00220
2. glycine synthase, EC 1.4.4.2, 1.8.1.4, 2.1.2.10
   NADH + CO2 + NH3 + 5-10-Methylenetetrahydrofolate => NAD + Glycine + Tetrahydrofolate  (cytosol)
Subsystem: Glyoxylate and dicarboxylate metabolism

1. PPTT, EC 2.5.1.-, 2.5.1.33
   Isopentenyldiphosphate + pendp => PPi + H+ + all-trans-Hexaprenyl diphosphate  (cytosol)
   Genes: ST1E_RS03240
Subsystem: Quinone Biosynthesis

1. 2-Oxoglutarate dehydrogenase complex, EC 1.2.1.M9, 1.2.4.2, 1.8.1.4
   NAD + CoA + 2-Oxoglutarate <=> NADH + CO2 + Succinyl-CoA  (cytosol)
   Genes: ST1E_RS02260 or ST1E_RS02250 or ST1E_RS02255
Subsystem: superpathway of cytosolic glycolysis (plants), pyruvate dehydrogenase and TCA cycle

1. adenylate kinase (Inorganic triphosphate)
   AMP + Triphosphate <=> ADP + PPi  (cytosol)
   Genes: ST1E_RS01485
Subsystem: Nucleotide Metabolism

1. (S)-dihydroorotate:quinone oxidoreductase, EC 1.3.3.1, 1.3.5.2
   S-Dihydroorotate + Ubiquinone-8 => Orotate + Ubiquinol-8  (cytosol)
   Genes: ST1E_RS02760
Subsystem: superpathway of histidine, purine, and pyrimidine biosynthesis

1. L-aspartate 1-carboxy-lyase (beta-alanine-forming), EC 4.1.1.11, 4.1.1.15
   L-Aspartate + H+ => CO2 + beta-Alanine  (cytosol)
2. (R)-Pantoate:beta-alanine ligase (AMP-forming), EC 6.3.2.1
   ATP + beta-Alanine + Pantoate => PPi + AMP + 2 H+ + PAN  (cytosol)
   Genes: ST1E_RS03230
Subsystem: beta-Alanine metabolism

1. Ferredoxin:NADP+ oxidoreductase, EC 1.18.1.2
   NADP + H+ + Reducedferredoxin <=> NADPH + Oxidizedferredoxin  (cytosol)
   Genes: ST1E_RS02445 and ST1E_RS01810
Subsystem: Respiration

1. L-Phenylalanine:2-oxoglutarate aminotransferase, EC 2.6.1.1, 2.6.1.5, 2.6.1.57
   2-Oxoglutarate + L-Phenylalanine <=> L-Glutamate + Phenylpyruvate  (cytosol)
   Genes: ST1E_RS02205 and ST1E_RS00120
Subsystem: Phenylalanine metabolism

1. 2-dehydro-3-deoxy-L-pentonate glycolaldehyde-lyase (pyruvate-forming), EC 4.1.2.18, 4.1.2.28
   Pyruvate + Glycolaldehyde => 2-Dehydro-3-deoxy-L-pentonate  (cytosol)
2. 2-Dehydro-3-deoxy-L-arabinonate hydro-lyase, EC 4.2.1.141, 4.2.1.43
   2-Dehydro-3-deoxy-L-pentonate => H2O + 2,5-Dioxopentanoate  (cytosol)
Subsystem: Ascorbate and aldarate metabolism

1. rxn07758, EC 1.13.12.-
   H2O + NADP + Formaldehyde + XAN => NADPH + O2 + H+ + 3-Methylxanthine  (cytosol)
2. rxn07764, EC 1.13.12.-
   H2O + NADP + Formaldehyde + 3-Methylxanthine => NADPH + O2 + H+ + Theophylline  (cytosol)
Subsystem: Caffeine metabolism

1. D-Amino acid dehydrogenase, EC 1.4.99.1
   NH3 + Pyruvate + FADH2 => H2O + FAD + H+ + D-Alanine  (cytosol)
Subsystem: Alanine and Aspartate Metabolism

1. calcium transport in/out via proton antiporter, EC 2.A.19.-.-
   Ca2+ [extracellular space] + H+ [cytosol] => Ca2+ [cytosol] + H+ [extracellular space]
Subsystem: Transport, extracellular

1. D-AlanineD-Alanine ligase (ADP-forming), EC 6.3.2.4
   ATP + 2 D-Alanine => ADP + Phosphate + H+ + Ala-Ala  (cytosol)
Subsystem: D-Alanine metabolism

1. heptosyltransferase I (LPS core synthesis), EC 2.4.-.-
   3 H+ + kdo2-lipid a + ADP-L-glycero-D-manno-heptose => ADP + heptosyl-kdo2-lipidA  (cytosol)
2. heptosyltransferase II (LPS core synthesis), EC 2.-.-.-
   ADP-L-glycero-D-manno-heptose + heptosyl-kdo2-lipidA => ADP + heptosyl-heptosyl-kdo2-lipidA  (cytosol)
Subsystem: Lipid A-core biosynthesis (E. coli K-12)

1. b-ketoacyl synthetase (n-C14:0)
   12 NADPH + Acetyl-CoA + 17 H+ + 6 Malonyl-CoA => 5 H2O + 12 NADP + 7 CoA + 6 CO2 + Myristic acid  (cytosol)
Subsystem: Lipids

1. (S)-3-methyl-2-oxopentanoate:NAD+ 2-oxidoreductase (CoA-methylbutanoylating), EC 1.2.1.-, 1.2.1.25
   NAD + CoA + 3MOP => NADH + CO2 + 2-Methylbutyryl-CoA  (cytosol)
Subsystem: L-isoleucine degradation I

1. Formaldehyde:NAD+ oxidoreductase, EC 1.2.1.46
   NADH + Formate + 2 H+ => H2O + NAD + Formaldehyde  (cytosol)
Subsystem: Chloroalkane and chloroalkene degradation

1. 4-Hydroxybenzaldehyde:NADP+ oxidoreductase, EC 1.2.1.7
   H2O + NADP + p-Hydroxybenzaldehyde => NADPH + 2 H+ + 4-Hydroxybenzoate  (cytosol)
Subsystem: Toluene degradation

1. acyl-coenzyme A ligase, EC 6.2.1.3
   ATP + CoA + Myristic acid => PPi + AMP + H+ + Myristoyl-CoA  (cytosol)
Subsystem: long-chain fatty acid activation

1. pyridoxal oxidase
   2 H2O + 0.5 O2 + NH3 + Pyridoxal => 2 H2O2 + PM  (cytosol)
Subsystem: Pyridoxine Metabolism

1. L-Aspartate-4-semialdehyde hydro-lyase (adding pyruvate and cyclizing), EC 4.2.1.52
   Pyruvate + L-Aspartate4-semialdehyde => 2 H2O + H+ + Dihydrodipicolinate  (cytosol)
Subsystem: L-lysine biosynthesis I

1. Fatty acid oxidation (double bond on odd num. carbon), peroxisomal
   6 NADH + 7 Acetyl-CoA + 5 H2O2 + 7 H+ => 6 H2O + 6 NAD + 5 O2 + 6 CoA + Tetradecenoyl-CoA  (cytosol)
Subsystem: Fatty Acid Degradation

1. 4-methyl-2-oxopentanoate:NAD+ oxidoreductase (CoA-mehtylpropanoylating), EC 1.2.1.25
   NAD + CoA + 4MOP => NADH + CO2 + Isovaleryl-CoA  (cytosol)
Subsystem: L-leucine degradation I

1. Formate-hydrogen lyase
   Formate + H+ => CO2 + H2  (cytosol)
Subsystem: mixed acid fermentation

1. L-Valine:NAD+ oxidoreductase(deaminating), EC 1.4.1.-, 1.4.1.23, 1.4.1.9
   NADH + NH3 + H+ + 3-Methyl-2-oxobutanoate => H2O + NAD + L-Valine  (cytosol)
2. L-leucine:NAD+ oxidoreductase(deaminating), EC 1.4.1.9
   NADH + NH3 + H+ + 4MOP => H2O + NAD + L-Leucine  (cytosol)
Subsystem: Valine, leucine and isoleucine degradation

1. copper transport out via proton antiport
   Cu2+ [extracellular space] + H+ [cytosol] => Cu2+ [cytosol] + H+ [extracellular space]
Subsystem: Transport, Outer Membrane

1. potassium transport out via proton antiport, EC 2.A.37.-.-
   H+ [cytosol] + K+ [extracellular space] => H+ [extracellular space] + K+ [cytosol]
Subsystem: Channel-type facilitator

1. Fatty acid biosynthesis (n-C18:0)
   16 NADPH + 15 H+ + Acetoacetyl-ACP + 7 Malonyl-acyl-carrierprotein- => 8 H2O + 16 NADP + 7 CO2 + 7 ACP + Octadecanoyl-ACP  (cytosol)
Subsystem: Fatty acid synthesis

1. diaminopimelate dehydrogenase
   NADPH + NH3 + 2 H+ + tetrahydrodipicolinate => NADP + meso-2,6-Diaminopimelate  (cytosol)
Subsystem: Threonine and Lysine Metabolism

1. fumarate reductase, EC 1.3.99.1
   Fumarate + 2-Demethylmenaquinol 8 => Succinate + 2-Demethylmenaquinone 8  (cytosol)
Subsystem: Citric Acid Cycle

1. ATP:glycerol 3-phosphotransferase, EC 2.7.1.30
   ATP + Glycerol => ADP + H+ + Glycerol-3-phosphate  (cytosol)
Subsystem: Glycerolipid metabolism

1. 2,5-dioxopentanoate:NADP+ 5-oxidoreductase, EC 1.2.1.26, 1.2.1.3
   H2O + NADP + 2,5-Dioxopentanoate => NADPH + 2-Oxoglutarate + 2 H+  (cytosol)
Subsystem: Pentose and glucuronate interconversions

1. 3-isopropylmalate dehydrogenase
   NAD + 2-Isopropylmalate => NADH + CO2 + 4MOP  (cytosol)
Subsystem: Valine, leucine, and isoleucine metabolism